External stimuli response > virus > tobamovirus multiplication
Schrenkiella parvula, MapMan bin assignment (PLAZA 5.0)

Identifier: 26.11.2
Parent bin: External stimuli response > virus
Child terms with annotated genes: External stimuli response > virus > tobamovirus multiplication > replication host factor (TOM1) (3); External stimuli response > virus > tobamovirus multiplication > replication host factor (TOM2A) (1); External stimuli response > virus > tobamovirus multiplication > replication host factor (TOM2B) (1); External stimuli response > virus > tobamovirus multiplication > small GTPase (ARL8) (3)

External stimuli response > virus > tobamovirus multiplication > replication host factor (TOM1) (3):
Sp1g12890 Sp7g19960 Sp2g13590

External stimuli response > virus > tobamovirus multiplication > replication host factor (TOM2A) (1):
- Sp1g28490

External stimuli response > virus > tobamovirus multiplication > replication host factor (TOM2B) (1):
Sp1g28510

External stimuli response > virus > tobamovirus multiplication > small GTPase (ARL8) (3):
Sp5g12240 Sp7g04390 Sp2g29090
